Pathway: Acarbose and validamycin biosynthesis - Acetobacter sp. JWB
KEGG pathway acet00525
Organism: Acetobacter sp. JWB (Prokaryotes > Bacteria > Alphaproteobacteria > Acetobacter)
Derived from the reference map by orthology, which does not show that the pathway is active here.
Class: Metabolism > Biosynthesis of other secondary metabolites

Reactions:
* D-Glucose 1-phosphate => dTDP-glucose. dTTP + D-Glucose 1-phosphate <=> Diphosphate + dTDP-glucose (R02328, EC 2.7.7.24). Catalysed by glucose-1-phosphate thymidylyltransferase: rfbA (DS739_12570).
* dTDP-glucose => dTDP-4-oxo-6-deoxy-D-glucose. dTDP-glucose <=> dTDP-4-oxo-6-deoxy-D-glucose + H2O (R06513, EC 4.2.1.46). Catalysed by dTDP-glucose 4,6-dehydratase: rfbB (DS739_12565).
